A KEGG organism pathway
Organism: Halosimplex pelagicum (Prokaryotes > Archaea > Methanobacteriota > Halosimplex)
The steps and any description are KEGG's general ones. This genome's genes are matched to them by orthology.

[Reaction sequence 1]
1) Propanoyl-CoA => (S)-Methylmalonyl-CoA. ATP + Propanoyl-CoA + HCO3- <=> ADP + Orthophosphate + (S)-Methylmalonyl-CoA (R01859, EC 6.4.1.3). Catalysed by acetyl-CoA/propionyl-CoA/long-chain acyl-CoA carboxylase, biotin carboxylase, biotin carboxyl carrier protein: HZS54_22175; acetyl-CoA/propionyl-CoA carboxylase carboxyl transferase subunit: HZS54_18650, HZS54_22140; acetyl-CoA/propionyl-CoA carboxylase, PccX subunit: HZS54_18645.
2) (S)-Methylmalonyl-CoA <=> (R)-Methylmalonyl-CoA. (R)-Methylmalonyl-CoA <=> (S)-Methylmalonyl-CoA (R02765, EC 5.1.99.1). Catalysed by methylmalonyl-CoA/ethylmalonyl-CoA epimerase: mce (HZS54_20840).
3) (R)-Methylmalonyl-CoA <=> Succinyl-CoA (R00833, EC 5.4.99.2). Catalysed by methylmalonyl-CoA mutase, N-terminal domain: HZS54_14430, HZS54_20835; methylmalonyl-CoA mutase, C-terminal domain: HZS54_13575.

[Further reactions]
  L-Leucine <=> 4-Methyl-2-oxopentanoate. L-Leucine + 2-Oxoglutarate <=> 4-Methyl-2-oxopentanoate + L-Glutamate (R01090, EC 2.6.1.42). Catalysed by branched-chain amino acid aminotransferase: HZS54_00940, HZS54_01895.
  Enzyme N6-(dihydrolipoyl)lysine => Enzyme N6-(lipoyl)lysine. Enzyme N6-(dihydrolipoyl)lysine + NAD+ <=> Enzyme N6-(lipoyl)lysine + NADH + H+ (R07618, EC 1.8.1.4). Catalysed by dihydrolipoyl dehydrogenase: lpdA (HZS54_04375).
  (S)-2-Methylbutanoyl-CoA => 2-Methylbut-2-enoyl-CoA. (S)-2-Methylbutanoyl-CoA + Acceptor <=> 2-Methylbut-2-enoyl-CoA + Reduced acceptor (R03172, EC 1.3.8.1). Catalysed by butyryl-CoA dehydrogenase: HZS54_21305.
  2-Methylacetoacetyl-CoA => Propanoyl-CoA + Acetyl-CoA. Propanoyl-CoA + Acetyl-CoA <=> CoA + 2-Methylacetoacetyl-CoA (R00927, EC 2.3.1.16). Catalysed by acetyl-CoA acyltransferase: HZS54_24905.
  Acetyl-CoA <=> Acetoacetyl-CoA. 2 Acetyl-CoA <=> CoA + Acetoacetyl-CoA (R00238, EC 2.3.1.16, 2.3.1.9). Catalysed by acetyl-CoA C-acetyltransferase: HZS54_13595, HZS54_18640, HZS54_23355; acetyl-CoA acyltransferase: HZS54_24905.
  Acetyl-CoA + Acetoacetyl-CoA => (S)-3-Hydroxy-3-methylglutaryl-CoA. (S)-3-Hydroxy-3-methylglutaryl-CoA + CoA <=> Acetyl-CoA + H2O + Acetoacetyl-CoA (R01978, EC 2.3.3.10). Catalysed by hydroxymethylglutaryl-CoA synthase: HZS54_23930.
  2-Methylpropanoyl-CoA => 2-Methylprop-2-enoyl-CoA. 2-Methylpropanoyl-CoA + Acceptor <=> 2-Methylprop-2-enoyl-CoA + Reduced acceptor (R02661, EC 1.3.8.1). Catalysed by butyryl-CoA dehydrogenase: HZS54_21305.
  (S)-Methylmalonate semialdehyde => Methylmalonate. (S)-Methylmalonate semialdehyde + NAD+ + H2O <=> Methylmalonate + NADH + H+ (R03869, EC 1.2.1.3). Catalysed by aldehyde dehydrogenase (NAD+): HZS54_17530, HZS54_18920.
  L-Valine <=> 3-Methyl-2-oxobutanoic acid. L-Valine + 2-Oxoglutarate <=> 3-Methyl-2-oxobutanoic acid + L-Glutamate (R01214, EC 2.6.1.42). Catalysed by branched-chain amino acid aminotransferase: HZS54_00940, HZS54_01895.
  L-Isoleucine <=> (S)-3-Methyl-2-oxopentanoic acid. L-Isoleucine + 2-Oxoglutarate <=> (S)-3-Methyl-2-oxopentanoic acid + L-Glutamate (R02199, EC 2.6.1.42). Catalysed by branched-chain amino acid aminotransferase: HZS54_00940, HZS54_01895.

Name of this pathway: Valine, leucine and isoleucine degradation - Halosimplex pelagicum
KEGG pathway hpel00280
Class: Metabolism > Amino acid metabolism

[Modules complete in this genome]
  Propanoyl-CoA metabolism, propanoyl-CoA => succinyl-CoA (M00741)
